D-ribose degradation in Corallococcus interemptor

Class: Carbohydrate metabolism. Proteins placed by automatic annotation (unreviewed entries).

Sub-pathway: D-ribose 5-phosphate from beta-D-ribopyranose
Step 2 of 2: ribokinase (EC 2.7.1.15). Genes: rbsK (D7X96_15360, A0A3A8QNG9)
  D-ribose + ATP = D-ribose 5-phosphate + ADP + H(+) [RHEA:13697]
